# Phytohormone action > signalling peptides > NCRP (non-cysteine-rich-peptide) category > PNP-peptide activity

Organism: Coffea canephora
Source: MapMan bin assignment (PLAZA 5.0)

Phytohormone action > signalling peptides > NCRP (non-cysteine-rich-peptide) category > PNP-peptide activity > PNP precursor polypeptide (8):
- Cc06_g13950
- Cc06_g13940
- Cc06_g13920
- Cc11_g01690
- Cc08_g00880
- Cc06_g13890
- Cc08_g00890
- Cc06_g13900

Phytohormone action > signalling peptides > NCRP (non-cysteine-rich-peptide) category > PNP-peptide activity > PNP peptide receptor (PNP-R) (2):
- Cc11_g04520
- Cc10_g16350

Identifier: 11.10.1.12
Parent bin: Phytohormone action > signalling peptides > NCRP (non-cysteine-rich-peptide) category
Child terms with annotated genes: Phytohormone action > signalling peptides > NCRP (non-cysteine-rich-peptide) category > PNP-peptide activity > PNP precursor polypeptide (8); Phytohormone action > signalling peptides > NCRP (non-cysteine-rich-peptide) category > PNP-peptide activity > PNP peptide receptor (PNP-R) (2)
